Organism: Pseudorhizobium flavum. Proteins placed by automatic annotation (unreviewed entries).

Sub-pathway: (S)-tetrahydrodipicolinate from L-aspartate
Step 1 of 4: aspartate kinase (EC 2.7.2.4). Genes: HNQ75_001985 (A0A7W9YX36)
  L-aspartate + ATP = 4-phospho-L-aspartate + ADP [RHEA:23776]
Step 2 of 4: aspartate-semialdehyde dehydrogenase (EC 1.2.1.11). Genes: asd (HNQ75_003379, A0A7W9YZQ1)
  L-aspartate 4-semialdehyde + phosphate + NADP(+) = 4-phospho-L-aspartate + NADPH + H(+) [RHEA:24284]
Step 3 of 4: 4-hydroxy-tetrahydrodipicolinate synthase (EC 4.3.3.7). Genes: dapA (HNQ75_000915, A0A7W9YXM0), dapA (HNQ75_001784, A0A7W9YZB0)
  L-aspartate 4-semialdehyde + pyruvate = (2S,4S)-4-hydroxy-2,3,4,5-tetrahydrodipicolinate + H2O + H(+) [RHEA:34171]
Step 4 of 4: 4-hydroxy-tetrahydrodipicolinate reductase (EC 1.17.1.8). Genes: dapB (HNQ75_002467, A0A7W9YY02)
  (S)-2,3,4,5-tetrahydrodipicolinate + NADP(+) + H2O = (2S,4S)-4-hydroxy-2,3,4,5-tetrahydrodipicolinate + NADPH + H(+) [RHEA:35331]
  (S)-2,3,4,5-tetrahydrodipicolinate + NAD(+) + H2O = (2S,4S)-4-hydroxy-2,3,4,5-tetrahydrodipicolinate + NADH + H(+) [RHEA:35323]

Sub-pathway: LL-2,6-diaminopimelate from (S)-tetrahydrodipicolinate (succinylase route)
Step 1 of 3: 2,3,4,5-tetrahydropyridine-2,6-dicarboxylate N-succinyltransferase (EC 2.3.1.117). Genes: dapD (HNQ75_001675, A0A7W9YWT3)
  (S)-2,3,4,5-tetrahydrodipicolinate + succinyl-CoA + H2O = (S)-2-succinylamino-6-oxoheptanedioate + CoA [RHEA:17325]
Step 3 of 3: succinyl-diaminopimelate desuccinylase (EC 3.5.1.18). Genes: dapE (HNQ75_001674, A0A7X0DD47)
  N-succinyl-(2S,6S)-2,6-diaminopimelate + H2O = (2S,6S)-2,6-diaminopimelate + succinate [RHEA:22608]

Sub-pathway: DL-2,6-diaminopimelate from LL-2,6-diaminopimelate
Step 1 of 1: diaminopimelate epimerase (EC 5.1.1.7). Genes: dapF (HNQ75_002150, A0A7W9YXE9)
  (2S,6S)-2,6-diaminopimelate = meso-2,6-diaminopimelate [RHEA:15393]

Sub-pathway: L-lysine from DL-2,6-diaminopimelate
Step 1 of 1: diaminopimelate decarboxylase (EC 4.1.1.20). Genes: lysA (HNQ75_002020, A0A7W9YXC1)
  meso-2,6-diaminopimelate + H(+) = L-lysine + CO2 [RHEA:15101]

Pathway: L-lysine biosynthesis via DAP pathway (amino-acid biosynthesis) in Pseudorhizobium flavum.
